Organism: Algoriphagus formosus. Proteins placed by automatic annotation (unreviewed entries).

Sub-pathway: malonyl-CoA from acetyl-CoA
Step 1 of 1: biotin carboxylase (EC 6.3.4.14). Genes: accC (E1898_18490, A0A4R5USM5)
  N(6)-biotinyl-L-lysyl-[protein] + hydrogencarbonate + ATP = N(6)-carboxybiotinyl-L-lysyl-[protein] + ADP + phosphate + H(+) [RHEA:13501]
Step 1 of 1: acetyl-CoA carboxytransferase (EC 2.1.3.15). Genes: accA (E1898_13485, A0A4R5UWZ5), accD (E1898_06785, A0A4R5V3J5)
  N(6)-carboxybiotinyl-L-lysyl-[protein] + acetyl-CoA = N(6)-biotinyl-L-lysyl-[protein] + malonyl-CoA [RHEA:54728]

Pathway: malonyl-CoA biosynthesis (lipid metabolism) in Algoriphagus formosus.
